# Folate biosynthesis - Usitatibacter rugosus
KEGG pathway uru00790
Organism: Usitatibacter rugosus (Prokaryotes > Bacteria > Betaproteobacteria > Usitatibacter)
Derived from the reference map by orthology, which does not show that the pathway is active here.
Class: Metabolism > Metabolism of cofactors and vitamins

Tetrahydrofolate biosynthesis, GTP => THF (module M00126, complete in this genome):
1) GTP => Formamidopyrimidine nucleoside triphosphate. GTP + H2O <=> Formamidopyrimidine nucleoside triphosphate (R00428, EC 3.5.4.16). Catalysed by GTP cyclohydrolase IA: folE (DSM104443_02226); GTP cyclohydrolase IB: folE2 (DSM104443_03706).
2) Formamidopyrimidine nucleoside triphosphate => 2,5-Diaminopyrimidine nucleoside triphosphate. Formamidopyrimidine nucleoside triphosphate + H2O <=> 2,5-Diaminopyrimidine nucleoside triphosphate + Formate (R05046, EC 3.5.4.16). Catalysed by GTP cyclohydrolase IA: folE; GTP cyclohydrolase IB: folE2.
3) 2,5-Diaminopyrimidine nucleoside triphosphate <=> 2,5-Diamino-6-(5'-triphosphoryl-3',4'-trihydroxy-2'-oxopentyl)-amino-4-oxopyrimidine (R05048, EC 3.5.4.16). Catalysed by GTP cyclohydrolase IA: folE; GTP cyclohydrolase IB: folE2.
4) 2,5-Diamino-6-(5'-triphosphoryl-3',4'-trihydroxy-2'-oxopentyl)-amino-4-oxopyrimidine => 7,8-Dihydroneopterin 3'-triphosphate. 7,8-Dihydroneopterin 3'-triphosphate + H2O <=> 2,5-Diamino-6-(5'-triphosphoryl-3',4'-trihydroxy-2'-oxopentyl)-amino-4-oxopyrimidine (R04639, EC 3.5.4.16). Catalysed by GTP cyclohydrolase IA: folE; GTP cyclohydrolase IB: folE2.
5) 7,8-Dihydroneopterin 3'-triphosphate => Dihydroneopterin phosphate. 7,8-Dihydroneopterin 3'-triphosphate + H2O <=> Dihydroneopterin phosphate + Diphosphate (R04638, EC 3.6.1.67). Catalysed by dihydroneopterin triphosphate diphosphatase: nudB (DSM104443_03602).
6) Dihydroneopterin phosphate => 7,8-Dihydroneopterin. Reaction R04621. No gene is listed for this step.
* Alternative to steps 5-6: 7,8-Dihydroneopterin 3'-triphosphate => 7,8-Dihydroneopterin. 7,8-Dihydroneopterin 3'-triphosphate + 3 H2O <=> 7,8-Dihydroneopterin + 3 Orthophosphate (R04620, EC 3.1.3.1). Catalysed by alkaline phosphatase D: DSM104443_01237, phoD (DSM104443_02964).
7) 7,8-Dihydroneopterin => 6-(Hydroxymethyl)-7,8-dihydropterin. 7,8-Dihydroneopterin <=> Glycolaldehyde + 6-(Hydroxymethyl)-7,8-dihydropterin (R03504, EC 4.1.2.25). Catalysed by 7,8-dihydroneopterin aldolase/epimerase/oxygenase: folB (DSM104443_03876).
8) 6-(Hydroxymethyl)-7,8-dihydropterin => 6-Hydroxymethyl-7,8-dihydropterin diphosphate. ATP + 6-(Hydroxymethyl)-7,8-dihydropterin <=> AMP + 6-Hydroxymethyl-7,8-dihydropterin diphosphate (R03503, EC 2.7.6.3). Catalysed by 2-amino-4-hydroxy-6-hydroxymethyldihydropteridine diphosphokinase: folK (DSM104443_00862).
9) From the product of step 7: 6-(Hydroxymethyl)-7,8-dihydropterin => Dihydropteroate. 6-(Hydroxymethyl)-7,8-dihydropterin + 4-Aminobenzoate <=> Dihydropteroate + H2O (R03066, EC 2.5.1.15). Catalysed by dihydropteroate synthase: folP (DSM104443_03413).
10) From the product of step 8: 6-Hydroxymethyl-7,8-dihydropterin diphosphate => Dihydropteroate. 6-Hydroxymethyl-7,8-dihydropterin diphosphate + 4-Aminobenzoate <=> Diphosphate + Dihydropteroate (R03067, EC 2.5.1.15). Catalysed by dihydropteroate synthase: folP.
11) Dihydropteroate => Dihydrofolate. ATP + Dihydropteroate + L-Glutamate <=> ADP + Orthophosphate + Dihydrofolate (R02237, EC 6.3.2.12, 6.3.2.17). Catalysed by dihydrofolate synthase / folylpolyglutamate synthase: folC (DSM104443_01585).
12) Dihydrofolate <=> Tetrahydrofolate. Tetrahydrofolate + NAD+ <=> Dihydrofolate + NADH + H+ (R00936, EC 1.5.1.3). Catalysed by dihydrofolate reductase: dhfrIII (DSM104443_01366). Alternatively: Tetrahydrofolate + NADP+ <=> Dihydrofolate + NADPH + H+ (R00939, EC 1.5.1.3). Catalysed by dihydrofolate reductase: dhfrIII.

PreQ1 biosynthesis, GTP => 7-Aminomethyl-7-deazaguanine (module M00988, complete in this genome):
1) GTP => Formamidopyrimidine nucleoside triphosphate. Reaction R00428 (folE, folE2), as in step 1 of module M00126.
2) Formamidopyrimidine nucleoside triphosphate => 2,5-Diaminopyrimidine nucleoside triphosphate. Reaction R05046 (folE, folE2), as in step 2 of module M00126.
3) 2,5-Diaminopyrimidine nucleoside triphosphate => 2,5-Diamino-6-(5'-triphosphoryl-3',4'-trihydroxy-2'-oxopentyl)-amino-4-oxopyrimidine. Reaction R05048 (folE, folE2), as in step 3 of module M00126.
4) 2,5-Diamino-6-(5'-triphosphoryl-3',4'-trihydroxy-2'-oxopentyl)-amino-4-oxopyrimidine => 7,8-Dihydroneopterin 3'-triphosphate. Reaction R04639 (folE, folE2), as in step 4 of module M00126.
5) 7,8-Dihydroneopterin 3'-triphosphate => 6-Carboxy-5,6,7,8-tetrahydropterin. 7,8-Dihydroneopterin 3'-triphosphate + H2O <=> 6-Carboxy-5,6,7,8-tetrahydropterin + Acetaldehyde + Triphosphate (R09959, EC 4.1.2.50). Catalysed by 6-pyruvoyltetrahydropterin/6-carboxytetrahydropterin synthase: queD (DSM104443_00488).
6) 6-Carboxy-5,6,7,8-tetrahydropterin => 7-Carboxy-7-carbaguanine. 6-Carboxy-5,6,7,8-tetrahydropterin <=> 7-Carboxy-7-carbaguanine + Ammonia (R10002, EC 4.3.99.3). Catalysed by 7-carboxy-7-deazaguanine synthase: queE (DSM104443_00489).
7) 7-Carboxy-7-carbaguanine => 7-Cyano-7-carbaguanine. 2 ATP + Ammonia + 7-Carboxy-7-carbaguanine <=> 2 AMP + 2 Diphosphate + 7-Cyano-7-carbaguanine (R09978, EC 6.3.4.20). Catalysed by 7-cyano-7-deazaguanine synthase: queC (DSM104443_01362).
8) 7-Cyano-7-carbaguanine => 7-Aminomethyl-7-carbaguanine. 7-Aminomethyl-7-carbaguanine + 2 NADP+ <=> 7-Cyano-7-carbaguanine + 2 NADPH + 2 H+ (R07605, EC 1.7.1.13). Catalysed by 7-cyano-7-deazaguanine reductase: queF (DSM104443_01014).

Molybdenum cofactor biosynthesis, GTP => molybdenum cofactor (module M00880, complete in this genome):
1) GTP => (8S)-3',8-Cyclo-7,8-dihydroguanosine 5'-triphosphate. GTP + S-Adenosyl-L-methionine + Reduced acceptor <=> (8S)-3',8-Cyclo-7,8-dihydroguanosine 5'-triphosphate + 5'-Deoxyadenosine + L-Methionine + Acceptor (R09394, EC 4.1.99.22). Catalysed by GTP 3',8-cyclase: moaA_2 (DSM104443_02678).
2) (8S)-3',8-Cyclo-7,8-dihydroguanosine 5'-triphosphate => Precursor Z. (8S)-3',8-Cyclo-7,8-dihydroguanosine 5'-triphosphate + H2O <=> Precursor Z + Diphosphate (R11372, EC 4.6.1.17). Catalysed by cyclic pyranopterin monophosphate synthase: moaC (DSM104443_01473).
3) Precursor Z => Molybdopterin. Precursor Z + 2 Thiocarboxy-[sulfur-carrier protein] <=> Molybdopterin + 2 Sulfur-carrier protein (R09395, EC 2.8.1.12). Catalysed by molybdopterin synthase catalytic subunit: moaE (DSM104443_02054).
4) Molybdopterin => Adenylated molybdopterin. ATP + Molybdopterin <=> Diphosphate + Adenylated molybdopterin (R09726, EC 2.7.7.75). Catalysed by molybdopterin adenylyltransferase: mog (DSM104443_01610).
5) Adenylated molybdopterin => Molybdoenzyme molybdenum cofactor. Adenylated molybdopterin + Molybdate <=> Molybdoenzyme molybdenum cofactor + AMP + H2O (R09735, EC 2.10.1.1). Catalysed by molybdopterin molybdotransferase: moeA (DSM104443_02682).

Further reactions:
* GTP => 2,5-Diamino-6-(5-phospho-D-ribosylamino)pyrimidin-4(3H)-one. GTP + 4 H2O <=> Formate + 2,5-Diamino-6-(5-phospho-D-ribosylamino)pyrimidin-4(3H)-one + 2 Orthophosphate (R00425, EC 3.5.4.25). Catalysed by 3,4-dihydroxy 2-butanone 4-phosphate synthase / GTP cyclohydrolase II: ribBA (DSM104443_01625).
* 7,8-Dihydroneopterin 3'-triphosphate => 6-Pyruvoyltetrahydropterin. 7,8-Dihydroneopterin 3'-triphosphate <=> 6-Pyruvoyltetrahydropterin + Triphosphate (R04286, EC 4.2.3.12). Catalysed by 6-pyruvoyltetrahydropterin/6-carboxytetrahydropterin synthase: queD.
* 7,8-Dihydroneopterin => 7,8-Dihydroxanthopterin. 7,8-Dihydroneopterin + Oxygen <=> 7,8-Dihydroxanthopterin + Formate + Glycolaldehyde (R11037, EC 1.13.11.81). Catalysed by 7,8-dihydroneopterin aldolase/epimerase/oxygenase: folB.
* 7,8-Dihydroneopterin <=> 7,8-Dihydromonapterin (R11073, EC 5.1.99.8). Catalysed by 7,8-dihydroneopterin aldolase/epimerase/oxygenase: folB.
* Dihydrofolate <=> Folate. Dihydrofolate + NAD+ <=> Folate + NADH + H+ (R02235, EC 1.5.1.3). Catalysed by dihydrofolate reductase: dhfrIII.
* Folate => Tetrahydrofolate. Tetrahydrofolate + 2 NAD+ <=> Folate + 2 NADH + 2 H+ (R00937, EC 1.5.1.3). Catalysed by dihydrofolate reductase: dhfrIII.
* Tetrahydrofolate <=> THF-L-glutamate. ATP + Tetrahydrofolate + L-Glutamate <=> ADP + Orthophosphate + THF-L-glutamate (R00942, EC 6.3.2.17). Catalysed by dihydrofolate synthase / folylpolyglutamate synthase: folC.
* Folate => Tetrahydrofolate. Tetrahydrofolate + 2 NADP+ <=> Folate + 2 NADPH + 2 H+ (R00940, EC 1.5.1.3). Catalysed by dihydrofolate reductase: dhfrIII.
* Dihydrofolate <=> Folate. Dihydrofolate + NADP+ <=> Folate + NADPH + H+ (R02236, EC 1.5.1.3). Catalysed by dihydrofolate reductase: dhfrIII.
* Tetrahydrobiopterin => 4a-Hydroxytetrahydrobiopterin. L-Phenylalanine + Tetrahydrobiopterin + Oxygen <=> L-Tyrosine + 4a-Hydroxytetrahydrobiopterin (R07211, EC 1.14.16.1). Catalysed by phenylalanine-4-hydroxylase: phhA (DSM104443_03472).
* 4a-Hydroxytetrahydrobiopterin => Dihydrobiopterin. 4a-Hydroxytetrahydrobiopterin <=> Dihydrobiopterin + H2O (R04734, EC 4.2.1.96). Catalysed by 4a-hydroxytetrahydrobiopterin dehydratase: DSM104443_01433.
* 7,8-Dihydrobiopterin => Tetrahydrobiopterin. Tetrahydrobiopterin + NADP+ <=> 7,8-Dihydrobiopterin + NADPH + H+ (R11765, EC 1.5.1.3, 1.5.1.33). Catalysed by dihydrofolate reductase: dhfrIII; pteridine reductase: gdh_2 (DSM104443_03566).
* Molybdoenzyme molybdenum cofactor => Guanylyl molybdenum cofactor. Molybdoenzyme molybdenum cofactor + GTP <=> Guanylyl molybdenum cofactor + Diphosphate (R11581, EC 2.7.7.77). Catalysed by molybdenum cofactor guanylyltransferase: mobA_1 (DSM104443_02680).
* Molybdoenzyme molybdenum cofactor => Cytidylyl molybdenum cofactor. Molybdoenzyme molybdenum cofactor + CTP <=> Cytidylyl molybdenum cofactor + Diphosphate (R11582, EC 2.7.7.76). Catalysed by molybdenum cofactor cytidylyltransferase: mobA_2 (DSM104443_02875).
* Chorismate => 4-Amino-4-deoxychorismate. Chorismate + L-Glutamine <=> 4-Amino-4-deoxychorismate + L-Glutamate (R01716, EC 2.6.1.85). Catalysed by para-aminobenzoate synthetase component I: menF (DSM104443_01857).
* 4-Amino-4-deoxychorismate => 4-Aminobenzoate. 4-Amino-4-deoxychorismate <=> 4-Aminobenzoate + Pyruvate (R05553, EC 4.1.3.38). Catalysed by 4-amino-4-deoxychorismate lyase: pabC (DSM104443_02193).
* Biopterin => Tetrahydrobiopterin. Tetrahydrobiopterin + 2 NADP+ <=> Biopterin + 2 NADPH + 2 H+ (R01812, EC 1.5.1.33). Catalysed by pteridine reductase: gdh_2.
* Biopterin => 7,8-Dihydrobiopterin. 7,8-Dihydrobiopterin + NADP+ <=> Biopterin + NADPH + H+ (R12644, EC 1.5.1.33). Catalysed by pteridine reductase: gdh_2.
* THF-polyglutamate <=> THF-polyglutamate. ATP + THF-polyglutamate(n) + L-Glutamate <=> ADP + Orthophosphate + THF-polyglutamate(n+1) (R04241, EC 6.3.2.17). Catalysed by dihydrofolate synthase / folylpolyglutamate synthase: folC.

Compounds on the reference map, across all species:
GTP; Tetrahydrofolate; 5-Phospho-alpha-D-ribose 1-diphosphate; 4-Hydroxybenzoate; Chorismate; Glycolaldehyde; Dihydrobiopterin; Tetrahydrobiopterin; Dihydrofolate; Folate; 4-Aminobenzoate; Sepiapterin; Dihydropteroate; 5,6,7,8-Tetrahydromethanopterin; 6-(Hydroxymethyl)-7,8-dihydropterin; 2,5-Diamino-6-(5-phospho-D-ribosylamino)pyrimidin-4(3H)-one; Pyrimidodiazepine; 7,8-Dihydrobiopterin; THF-polyglutamate; 6-Pyruvoyltetrahydropterin; 6-Lactoyl-5,6,7,8-tetrahydropterin; 6-Hydroxymethyl-7,8-dihydropterin diphosphate; 7,8-Dihydroneopterin; 7,8-Dihydroneopterin 3'-triphosphate; Formamidopyrimidine nucleoside triphosphate; 2,5-Diaminopyrimidine nucleoside triphosphate; Molybdopterin; Dihydroneopterin phosphate; Neopterin; 7,8-Dihydromethanopterin; 2,5-Diamino-6-(5'-triphosphoryl-3',4'-trihydroxy-2'-oxopentyl)-amino-4-oxopyrimidine; Biopterin; THF-L-glutamate; 4-Amino-4-deoxychorismate; 4a-Hydroxytetrahydrobiopterin; 7-Cyano-7-carbaguanine; 7-Aminomethyl-7-carbaguanine; Molybdoenzyme molybdenum cofactor; Precursor Z; Tetrahydrosarcinapterin; Adenylated molybdopterin; Guanylyl molybdenum cofactor; 6-Carboxy-5,6,7,8-tetrahydropterin; 7-Carboxy-7-carbaguanine; L-threo-Tetrahydrobiopterin; 4-(beta-D-Ribofuranosyl)aniline 5'-phosphate; N-[(7,8-Dihydropterin-6-yl)methyl]-4-(beta-D-ribofuranosyl)aniline 5'-phosphate; 7,8-Dihydroneopterin 2'-phosphate; 7,8-Dihydroneopterin 2',3'-cyclic phosphate; 5,6,7,8-Tetrahydromonapterin; 7,8-Dihydromonapterin; 7,8-Dihydroxanthopterin; 7,8-Dihydromonapterin 3'-triphosphate; 4-(beta-D-Ribofuranosyl)phenol 5'-phosphate; (8S)-3',8-Cyclo-7,8-dihydroguanosine 5'-triphosphate; Cytidylyl molybdenum cofactor; Thio-molybdenum cofactor; 6-(1'-Hydroxy-2'-oxopropyl)-tetrahydropterin

Modules complete in this genome:
* Tetrahydrofolate biosynthesis, GTP => THF (M00126)
* Molybdenum cofactor biosynthesis, GTP => molybdenum cofactor (M00880)
* PreQ1 biosynthesis, GTP => 7-Aminomethyl-7-deazaguanine (M00988)

Related pathways:
* Purine metabolism; Benzoate degradation; Phenylalanine, tyrosine and tryptophan biosynthesis; One carbon pool by folate; Methane metabolism
